Butanoate metabolism - Desemzia incerta
KEGG pathway dinc00650
Organism: Desemzia incerta (Prokaryotes > Bacteria > Bacilli > Desemzia)
Genes are placed on KEGG's reference pathway by orthology. The organism may not use every step.
Class: Metabolism > Carbohydrate metabolism

## Reactions
* Acetyl-CoA <=> Acetoacetyl-CoA. 2 Acetyl-CoA <=> CoA + Acetoacetyl-CoA (R00238, EC 2.3.1.9). Catalysed by acetyl-CoA C-acetyltransferase: QNK01_02120, QNK01_05740.
* Acetoacetyl-CoA + Acetyl-CoA => (S)-3-Hydroxy-3-methylglutaryl-CoA. (S)-3-Hydroxy-3-methylglutaryl-CoA + CoA <=> Acetyl-CoA + H2O + Acetoacetyl-CoA (R01978, EC 2.3.3.10). Catalysed by hydroxymethylglutaryl-CoA synthase: QNK01_05745.
* Succinate semialdehyde => Succinate. Succinate semialdehyde + NAD+ + H2O <=> Succinate + NADH + H+ (R00713, EC 1.2.1.16). Catalysed by succinate-semialdehyde dehydrogenase / glutarate-semialdehyde dehydrogenase: QNK01_03115.
* Succinate semialdehyde => Succinate. Succinate semialdehyde + NADP+ + H2O <=> Succinate + NADPH + H+ (R00714, EC 1.2.1.16, 1.2.1.79). Catalysed by succinate-semialdehyde dehydrogenase / glutarate-semialdehyde dehydrogenase: QNK01_03115.
* Pyruvate => Acetyl-CoA. Acetyl-CoA + Formate <=> CoA + Pyruvate (R00212, EC 2.3.1.54). Catalysed by formate C-acetyltransferase: pflB (QNK01_09215).
* Butanal => Butanoyl-CoA. Butanal + CoA + NAD+ <=> Butanoyl-CoA + NADH + H+ (R01172, EC 1.2.1.10). Catalysed by acetaldehyde dehydrogenase / alcohol dehydrogenase: adhE (QNK01_05230).
* Butanoyl-CoA => Crotonoyl-CoA. Butanoyl-CoA + FAD <=> FADH2 + Crotonoyl-CoA (R01175, EC 1.3.8.1). Catalysed by butyryl-CoA dehydrogenase: QNK01_02115.
* Crotonoyl-CoA => Butanoyl-CoA. Butanoyl-CoA + NAD+ <=> Crotonoyl-CoA + NADH + H+ (R01171, EC 1.3.1.44). Catalysed by enoyl-[acyl-carrier protein] reductase / trans-2-enoyl-CoA reductase (NAD+): QNK01_03825.
* Crotonoyl-CoA <=> (S)-3-Hydroxybutanoyl-CoA. (S)-3-Hydroxybutanoyl-CoA <=> Crotonoyl-CoA + H2O (R03026, EC 4.2.1.150). Catalysed by short-chain-enoyl-CoA hydratase: QNK01_02105.
* (S)-3-Hydroxybutanoyl-CoA <=> Acetoacetyl-CoA. (S)-3-Hydroxybutanoyl-CoA + NADP+ <=> Acetoacetyl-CoA + NADPH + H+ (R01976, EC 1.1.1.157). Catalysed by 3-hydroxybutyryl-CoA dehydrogenase: QNK01_02110.
* Glutaconyl-1-CoA => Crotonoyl-CoA. Glutaconyl-1-CoA <=> Crotonoyl-CoA + CO2 (R03028, EC 1.3.8.6, 7.2.4.5). Catalysed by carboxybiotin decarboxylase: QNK01_10385, QNK01_10390; glutaconyl-CoA/methylmalonyl-CoA decarboxylase subunit gamma: QNK01_10395.

## Compounds on the reference map, across all species
Pyruvate; Acetyl-CoA; L-Glutamate; 2-Oxoglutarate; Succinate; Succinyl-CoA; Fumarate; Methanol; Butanoyl-CoA; Acetoacetate; Acetone; Succinate semialdehyde; Butanoic acid; Acetoacetyl-CoA; 4-Aminobutanoate; (S)-3-Hydroxy-3-methylglutaryl-CoA; (R)-Malate; Diacetyl; (R)-Acetoin; Crotonoyl-CoA; 4-Hydroxybutanoic acid; (R)-3-Hydroxybutanoate; (S)-3-Hydroxybutanoyl-CoA; Maleic acid; Butanal; (S)-Acetoin; Propan-2-ol; Vinylacetyl-CoA; Glutaconyl-1-CoA; Butanoylphosphate; 2-Hydroxyglutarate; (R,R)-Butane-2,3-diol; (S,S)-Butane-2,3-diol; 2-Hydroxyglutaryl-CoA; (R)-3-Hydroxybutanoyl-CoA; (R)-3-((R)-3-Hydroxybutanoyloxy)butanoate; (S)-2-Acetolactate; 1-Butanol; Poly-beta-hydroxybutyrate; 3-Butynoate; 3-Butyn-1-al; 3-Butyn-1-ol; 4-Hydroxybutyryl-CoA; Methyl acetate; meso-2,3-Butanediol; Propane; Butane

## Related pathways
* Glycolysis / Gluconeogenesis; Citrate cycle (TCA cycle); Alanine, aspartate and glutamate metabolism; Arginine and proline metabolism; Pyruvate metabolism; Vitamin B6 metabolism
